A KEGG organism pathway
Organism: Alcaligenes faecalis ZD02 (Prokaryotes > Bacteria > Betaproteobacteria > Alcaligenes)
Derived from the reference map by orthology, which does not show that the pathway is active here.

[Reaction sequence 1]
1) Acetyl-CoA + Oxaloacetate <=> Citrate. Citrate + CoA <=> Acetyl-CoA + H2O + Oxaloacetate (R00351, EC 2.3.3.1, 2.3.3.5). Catalysed by citrate synthase: gltA (UZ73_05405); 2-methylcitrate synthase: UZ73_05465.
2) Citrate <=> cis-Aconitate. Citrate <=> cis-Aconitate + H2O (R01325, EC 4.2.1.3). Catalysed by aconitate hydratase 2 / 2-methylisocitrate dehydratase: UZ73_05480; aconitate hydratase A / 2-methylisocitrate dehydratase: acnA (UZ73_11915), UZ73_16120.
3) cis-Aconitate <=> Isocitrate. Isocitrate <=> cis-Aconitate + H2O (R01900, EC 4.2.1.3). Catalysed by aconitate hydratase 2 / 2-methylisocitrate dehydratase: UZ73_05480; aconitate hydratase A / 2-methylisocitrate dehydratase: acnA, UZ73_16120.
4) Isocitrate => Glyoxylate. Isocitrate <=> Succinate + Glyoxylate (R00479, EC 4.1.3.1). Catalysed by isocitrate/methylisocitrate lyase: UZ73_02190.
5) Acetyl-CoA + Glyoxylate <=> (S)-Malate. (S)-Malate + CoA <=> Acetyl-CoA + H2O + Glyoxylate (R00472, EC 2.3.3.9). Catalysed by malate synthase: UZ73_10070.
6) (S)-Malate <=> Oxaloacetate. (S)-Malate + NAD+ <=> Oxaloacetate + NADH + H+ (R00342, EC 1.1.1.37). Catalysed by malate dehydrogenase: UZ73_05440.

[Further reactions]
- Acetyl-CoA => Acetoacetyl-CoA. 2 Acetyl-CoA <=> CoA + Acetoacetyl-CoA (R00238, EC 2.3.1.9). Catalysed by acetyl-CoA C-acetyltransferase: UZ73_00660, UZ73_00665, UZ73_04355, UZ73_05530, UZ73_09980, UZ73_11110.
- Acetoacetyl-CoA => (R)-3-Hydroxybutanoyl-CoA. (R)-3-Hydroxybutanoyl-CoA + NADP+ <=> Acetoacetyl-CoA + NADPH + H+ (R01977, EC 1.1.1.36). Catalysed by acetoacetyl-CoA reductase: UZ73_04360, UZ73_05270.
- 2-Phosphoglycolate => Glycolate. 2-Phosphoglycolate + H2O <=> Glycolate + Orthophosphate (R01334, EC 3.1.3.18). Catalysed by phosphoglycolate phosphatase: UZ73_03380, UZ73_09260.
- Glycolate + Oxygen <=> Glyoxylate + Hydrogen peroxide (R00475, EC 1.1.3.15). Catalysed by glycolate dehydrogenase FAD-linked subunit: UZ73_15235; glycolate dehydrogenase FAD-binding subunit: glcE (UZ73_15240); glycolate dehydrogenase iron-sulfur subunit: glcF (UZ73_15245).
- Hydrogen peroxide => Oxygen. 2 Hydrogen peroxide <=> Oxygen + 2 H2O (R00009, EC 1.11.1.6). Catalysed by catalase: UZ73_02455, UZ73_10755.
- Glyoxylate + L-Glutamate => 2-Oxoglutarate + Glycine. Glycine + 2-Oxoglutarate <=> Glyoxylate + L-Glutamate (R00372, EC 2.6.1.-). Catalysed by 2-aminoadipate transaminase: UZ73_11635.
- Glyoxylate => Glycine. L-Alanine + Glyoxylate <=> Pyruvate + Glycine (R00369, EC 2.6.1.-). Catalysed by 2-aminoadipate transaminase: UZ73_11635.
- Glycine => L-Serine. 5,10-Methylenetetrahydrofolate + Glycine + H2O <=> Tetrahydrofolate + L-Serine (R00945, EC 2.1.2.1). Catalysed by glycine hydroxymethyltransferase: glyA (UZ73_04415), UZ73_04430, glyA (UZ73_13960).
- Hydroxypyruvate => D-Glycerate. D-Glycerate + NAD+ <=> Hydroxypyruvate + NADH + H+ (R01388, EC 1.1.1.29, 1.1.1.81). Catalysed by glycerate dehydrogenase: UZ73_18710; glyoxylate/hydroxypyruvate reductase: UZ73_02915.
- Hydroxypyruvate => D-Glycerate. D-Glycerate + NADP+ <=> Hydroxypyruvate + NADPH + H+ (R01392, EC 1.1.1.79, 1.1.1.81). Catalysed by glyoxylate/hydroxypyruvate reductase: UZ73_02915.
- Glycine => Ammonia. Glycine + Tetrahydrofolate + NAD+ <=> 5,10-Methylenetetrahydrofolate + Ammonia + CO2 + NADH + H+ (R01221, EC 1.4.1.27). Catalysed by dihydrolipoyl dehydrogenase: UZ73_00495, UZ73_00545, UZ73_05370; glycine cleavage system H protein: UZ73_07900.
- Glyoxylate => 2-Hydroxy-3-oxopropanoate. 2 Glyoxylate <=> 2-Hydroxy-3-oxopropanoate + CO2 (R00013, EC 4.1.1.47). Catalysed by tartronate-semialdehyde synthase: UZ73_07825.
- Formate <=> CO2. Formate + NAD+ <=> H+ + CO2 + NADH (R00519, EC 1.17.1.9). Catalysed by formate dehydrogenase major subunit: UZ73_07325, UZ73_12550, UZ73_12555; formate dehydrogenase iron-sulfur subunit: UZ73_04125, UZ73_07320, UZ73_12545; formate dehydrogenase subunit delta: UZ73_07335; formate dehydrogenase subunit gamma: UZ73_04130, UZ73_07315, UZ73_12540.
- Glycolate <=> Glyoxylate. Glycolate + NADP+ <=> Glyoxylate + NADPH + H+ (R00465, EC 1.1.1.79). Catalysed by glyoxylate/hydroxypyruvate reductase: UZ73_02915.
- Glycolate => Glyoxylate. Glycolate + Acceptor <=> Glyoxylate + Reduced acceptor (R00476, EC 1.1.99.14). Catalysed by glycolate dehydrogenase FAD-linked subunit: UZ73_15235; glycolate dehydrogenase FAD-binding subunit: glcE; glycolate dehydrogenase iron-sulfur subunit: glcF.
- Glycolate <=> Glyoxylate. Glycolate + NAD+ <=> Glyoxylate + NADH + H+ (R00717, EC 1.1.1.29). Catalysed by glycerate dehydrogenase: UZ73_18710.
- Hydroxypyruvate <=> 2-Hydroxy-3-oxopropanoate (R01394, EC 5.3.1.22). Catalysed by hydroxypyruvate isomerase: UZ73_07830.
- D-Glycerate <=> 2-Hydroxy-3-oxopropanoate. D-Glycerate + NAD+ <=> 2-Hydroxy-3-oxopropanoate + NADH + H+ (R01745, EC 1.1.1.60). Catalysed by 2-hydroxy-3-oxopropionate reductase: UZ73_07835.
- D-Glycerate <=> 2-Hydroxy-3-oxopropanoate. D-Glycerate + NADP+ <=> 2-Hydroxy-3-oxopropanoate + NADPH + H+ (R01747, EC 1.1.1.60). Catalysed by 2-hydroxy-3-oxopropionate reductase: UZ73_07835.
- D-Glycerate => 2-Phospho-D-glycerate. D-Glycerate + ATP <=> 2-Phospho-D-glycerate + ADP (R08572, EC 2.7.1.165). Catalysed by glycerate 2-kinase: UZ73_07840.
- Acetate => Acetyl-CoA. ATP + Acetate + CoA <=> AMP + Diphosphate + Acetyl-CoA (R00235, EC 6.2.1.1). Catalysed by acetyl-CoA synthetase: UZ73_03200, UZ73_06130.
- N-Formylderivatives => Formate. Formamide + H2O <=> Formate + Ammonia (R00524, EC 3.5.1.49). Catalysed by formamidase: UZ73_18485.
- N-Formylderivatives => Formate. N-Formyl-L-glutamate + H2O <=> Formate + L-Glutamate (R00525, EC 3.5.1.68). Catalysed by N-formylglutamate deformylase: UZ73_11900.
- N-Formylderivatives => Formate. 10-Formyltetrahydrofolate + H2O <=> Formate + Tetrahydrofolate (R00944, EC 3.5.1.10). Catalysed by formyltetrahydrofolate deformylase: UZ73_06880.
- meso-Tartaric acid <=> 2-Hydroxy-3-oxosuccinate. meso-Tartaric acid + NAD+ <=> 2-Hydroxy-3-oxosuccinate + NADH + H+ (R02545, EC 1.1.1.93). Catalysed by tartrate dehydrogenase/decarboxylase / D-malate dehydrogenase: UZ73_02910.
- (R,R)-Tartaric acid <=> 2-Hydroxy-3-oxosuccinate. (R,R)-Tartaric acid + NAD+ <=> 2-Hydroxy-3-oxosuccinate + NADH + H+ (R06180, EC 1.1.1.93). Catalysed by tartrate dehydrogenase/decarboxylase / D-malate dehydrogenase: UZ73_02910.

This pathway is Glyoxylate and dicarboxylate metabolism - Alcaligenes faecalis ZD02.
KEGG pathway afa00630
Class: Metabolism > Carbohydrate metabolism

[Modules complete in this genome]
- Glyoxylate cycle (M00012)
